Organism: Homo sapiens
Evidence: text mining, prediction, high-throughput screens or automatic expansion of pathway diagrams; not curated as such by hand

Text-mined or predicted regulation:
AR (Androgen receptor) induces transcription of [this gene product] [TFactS, DoRothEA confidence D; PMID 17553165]
Transcription factors without a cited paper, each regulates transcription of [this gene product]: TFAP2C [PAZAR, DoRothEA confidence D]

Target: GSTT2
Identifier: P0CG29
Protein name: Glutathione S-transferase theta-2